Organism: Pseudescherichia vulneris NBRC 102420. Proteins placed by automatic annotation (unreviewed entries).

Member. Genes: hypF (EV102420_02_00610, A0A090VN19)
  C-terminal L-cysteinyl-[HypE protein] + carbamoyl phosphate + ATP + H2O = C-terminal S-carboxamide-L-cysteinyl-[HypE protein] + AMP + phosphate + diphosphate + H(+) [RHEA:55636]
Other members. Genes: hypC (EV102420_02_00780, A0A090UZP3)

Pathway: [NiFe] hydrogenase maturation (protein modification) in Pseudescherichia vulneris NBRC 102420.
